SAMM50: predicted functional interactions
Reactome functional interaction network. Organism: Homo sapiens.

- SAMM50 has a predicted functional interaction (classifier score) with MTCH2 (0.90), OPA1 (0.89), TIMM17A (0.88), TOMM22 (0.97), TOMM40 (0.97).